Pyrimidine degradation in Archangium gephyra DSM 2261

Genome GCF_001027285.1 (Myxococcota); 6 of 7 orthologous groups present.

- SsuD, Pyrimidine monooxygenase RutA (COG2141; EC 1.14.99.46): AA314_RS19840 (WP_047856741.1, 8517 aa), AA314_RS21435 (WP_047856989.1, 397 aa), AA314_RS21770 (WP_047857044.1, 12217 aa), AA314_RS21775 (WP_047857045.1, 12200 aa), AA314_RS25240 (WP_082175344.1, 5732 aa), AA314_RS25245 (WP_156349890.1, 4426 aa), AA314_RS28690 (WP_047858103.1, 3783 aa), AA314_RS43035 (WP_047860283.1, 333 aa), AA314_RS51465 (WP_053067102.1, 872 aa), AA314_RS57035 (WP_245682856.1, 1704 aa)
- PncA, Ureidoacrylate amidohydrolase (COG1335; EC 3.5.1.110): AA314_RS09615 (WP_047855205.1, 190 aa), AA314_RS19455 (WP_047856687.1, 219 aa), AA314_RS30580 (WP_047858384.1, 218 aa), AA314_RS32935 (WP_047858733.1, 182 aa), AA314_RS48645 (WP_047861136.1, 356 aa)
- RidA, Enamine deaminase RidA (COG0251; EC 3.5.99.10): AA314_RS06495 (WP_047854732.1, 143 aa), AA314_RS31020 (WP_047858454.1, 128 aa), AA314_RS41160 (WP_047859988.1, 131 aa), AA314_RS42410 (WP_047860181.1, 129 aa)
- NfnB, Malonic semialdehyde reductase (COG0778; EC 1.1.1.298): AA314_RS02500 (WP_047854133.1, 227 aa)
- YdfG, 3-hydroxy acid dehydrogenase (COG4221; 1.1.1.298;EC 1.1.1.381): AA314_RS03770 (WP_047854325.1, 253 aa), AA314_RS04605 (WP_047854450.1, 245 aa), AA314_RS05440 (WP_047854583.1, 230 aa)
- UraA, Xanthine/uracil permease (COG2233): AA314_RS09325 (WP_047855156.1, 415 aa)
Not found in this genome: RutF (COG1853)
